Vesicle trafficking > Golgi-ER retrograde trafficking > vesicle tethering > COG tethering complex > component COG7
Aquilegia oxysepala, MapMan bin assignment (PLAZA 5.0)

Identifier: 22.2.3.1.7
Parent bin: Vesicle trafficking > Golgi-ER retrograde trafficking > vesicle tethering > COG tethering complex

Genes assigned to this bin (1):
- Aqoxy2G03231
